# Lysine biosynthesis - Helicobacter gastrofelis
KEGG pathway hga00300
Organism: Helicobacter gastrofelis (Prokaryotes > Bacteria > Campylobacterota > Helicobacter)
Genes are placed on KEGG's reference pathway by orthology. The organism may not use every step.
Only part of this genome's gene assignments is listed here.
Class: Metabolism > Amino acid metabolism

## Lysine biosynthesis, succinyl-DAP pathway, aspartate => lysine (module M00016, partly present)
1) L-Aspartate => 4-Phospho-L-aspartate. ATP + L-Aspartate <=> ADP + 4-Phospho-L-aspartate (R00480, EC 2.7.2.4). Catalysed by aspartate kinase: lysC (NHP190012_08990).
2) 4-Phospho-L-aspartate => L-Aspartate 4-semialdehyde. L-Aspartate 4-semialdehyde + Orthophosphate + NADP+ <=> 4-Phospho-L-aspartate + NADPH + H+ (R02291, EC 1.2.1.11). Catalysed by aspartate-semialdehyde dehydrogenase: asd (NHP190012_13520).
3) L-Aspartate 4-semialdehyde => (2S,4S)-4-Hydroxy-2,3,4,5-tetrahydrodipicolinate. L-Aspartate 4-semialdehyde + Pyruvate <=> (2S,4S)-4-Hydroxy-2,3,4,5-tetrahydrodipicolinate + H2O (R10147, EC 4.3.3.7). Catalysed by 4-hydroxy-tetrahydrodipicolinate synthase: dapA (NHP190012_03990).
4) (2S,4S)-4-Hydroxy-2,3,4,5-tetrahydrodipicolinate => 2,3,4,5-Tetrahydrodipicolinate. 2,3,4,5-Tetrahydrodipicolinate + NAD+ + H2O <=> (2S,4S)-4-Hydroxy-2,3,4,5-tetrahydrodipicolinate + NADH + H+ (R04198, EC 1.17.1.8). Catalysed by 4-hydroxy-tetrahydrodipicolinate reductase: dapB (NHP190012_09590). Alternatively: 2,3,4,5-Tetrahydrodipicolinate + NADP+ + H2O <=> (2S,4S)-4-Hydroxy-2,3,4,5-tetrahydrodipicolinate + NADPH + H+ (R04199, EC 1.17.1.8). Catalysed by 4-hydroxy-tetrahydrodipicolinate reductase: dapB.
5) 2,3,4,5-Tetrahydrodipicolinate => N-Succinyl-2-L-amino-6-oxoheptanedioate. Succinyl-CoA + 2,3,4,5-Tetrahydrodipicolinate + H2O <=> CoA + N-Succinyl-2-L-amino-6-oxoheptanedioate (R04365, EC 2.3.1.117). Catalysed by 2,3,4,5-tetrahydropyridine-2,6-dicarboxylate N-succinyltransferase: dapD (NHP190012_15600).
6) N-Succinyl-2-L-amino-6-oxoheptanedioate <=> N-Succinyl-LL-2,6-diaminoheptanedioate. Reaction R04475.
7) N-Succinyl-LL-2,6-diaminoheptanedioate => LL-2,6-Diaminoheptanedioate. N-Succinyl-LL-2,6-diaminoheptanedioate + H2O <=> Succinate + LL-2,6-Diaminoheptanedioate (R02734, EC 3.5.1.18). Catalysed by succinyl-diaminopimelate desuccinylase: dapE (NHP190012_07530).
8) LL-2,6-Diaminoheptanedioate <=> meso-2,6-Diaminoheptanedioate (R02735, EC 5.1.1.7). Catalysed by diaminopimelate epimerase: dapF (NHP190012_12190).
9) meso-2,6-Diaminoheptanedioate => L-Lysine. Reaction R00451.

## Further reactions
meso-2,6-Diaminoheptanedioate => UDP-N-acetylmuramoyl-L-alanyl-gamma-D-glutamyl-meso-2,6-diaminopimelate. ATP + UDP-N-acetylmuramoyl-L-alanyl-D-glutamate + meso-2,6-Diaminoheptanedioate <=> ADP + Orthophosphate + UDP-N-acetylmuramoyl-L-alanyl-gamma-D-glutamyl-meso-2,6-diaminopimelate (R02788, EC 6.3.2.13). Catalysed by UDP-N-acetylmuramoyl-L-alanyl-D-glutamate--2,6-diaminopimelate ligase: murE (NHP190012_06630).
UDP-N-acetylmuramoyl-L-alanyl-gamma-D-glutamyl-meso-2,6-diaminopimelate => UDP-N-acetylmuramoyl-L-alanyl-D-glutamyl-6-carboxy-L-lysyl-D-alanyl-D-alanine. ATP + UDP-N-acetylmuramoyl-L-alanyl-gamma-D-glutamyl-meso-2,6-diaminopimelate + D-Alanyl-D-alanine <=> ADP + Orthophosphate + UDP-N-acetylmuramoyl-L-alanyl-D-glutamyl-6-carboxy-L-lysyl-D-alanyl-D-alanine (R04617, EC 6.3.2.10). Catalysed by UDP-N-acetylmuramoyl-tripeptide--D-alanyl-D-alanine ligase: murF (NHP190012_03030).
